Pathway: Isoquinoline alkaloid biosynthesis - Arabidopsis thaliana (thale cress)
KEGG pathway ath00950
Organism: Arabidopsis thaliana (thale cress) (Eukaryotes > Plants > Eudicots > Mustard family)
Class: Metabolism > Biosynthesis of other secondary metabolites

Isoquinoline alkaloids are tyrosine-derived plant alkaloids with an isoquinoline skeleton. Among them benzylisoquinoline alkaloids form an important group with potent pharmacological activity, including analgesic compounds of morphine and codeine, and anti-infective agents of berberine, palmatine, and magnoflorine. Biosynthesis of isoquinoline alkaloids proceeds via decarboxylation of tyrosine or DOPA to yield dopamine, which together with 4-hydroxyphenylacetaldehyde, an aldehyde derived from tyrosine, is converted to reticuline, an important precursor of various benzylisoquinoline alkaloids.

[Reactions]
- Dopamine => 3,4-Dihydroxyphenylacetaldehyde. Dopamine + H2O + Oxygen <=> 3,4-Dihydroxyphenylacetaldehyde + Ammonia + Hydrogen peroxide (R04300, EC 1.4.3.21). Catalysed by primary-amine oxidase: AT1G31670, AT1G31690, AT1G31710, CuAO1 (AT1G62810), AT2G42490, AT3G43670, AT4G12290, AO1 (AT4G14940).
- 3,4-Dihydroxy-L-phenylalanine => Dopamine. 3,4-Dihydroxy-L-phenylalanine <=> Dopamine + CO2 (R02080, EC 4.1.1.25, 4.1.1.28). Catalysed by tyrosine decarboxylase: TYRDC (AT4G28680); aromatic-L-amino-acid/L-tryptophan decarboxylase: AAS (AT2G20340).
- L-Tyrosine => 3-(4-Hydroxyphenyl)pyruvate. L-Tyrosine + 2-Oxoglutarate <=> 3-(4-Hydroxyphenyl)pyruvate + L-Glutamate (R00734, EC 2.6.1.1, 2.6.1.5). Catalysed by aspartate aminotransferase, chloroplastic: ASP5 (AT4G31990); tyrosine aminotransferase: TAT3 (AT2G24850), AT4G23590, AT4G28410, AT4G28420, AT5G36160, TAT7 (AT5G53970); aspartate aminotransferase, cytoplasmic: ASP4 (AT1G62800), ASP3 (AT5G11520), ASP2 (AT5G19550); aspartate aminotransferase, mitochondrial: ASP1 (AT2G30970); bifunctional aspartate aminotransferase and glutamate/aspartate-prephenate aminotransferase: AAT (AT2G22250).
- L-Tyrosine => Tyramine. L-Tyrosine <=> Tyramine + CO2 (R00736, EC 4.1.1.25, 4.1.1.28). Catalysed by tyrosine decarboxylase: TYRDC; aromatic-L-amino-acid/L-tryptophan decarboxylase: AAS.

[Compounds on the reference map, across all species]
L-Tyrosine; 3,4-Dihydroxy-L-phenylalanine; Tyramine; Berberine; 4-Coumarate; 3-(4-Hydroxyphenyl)pyruvate; Morphine; Morphinone; Columbamine; Secologanin; (S)-Reticuline; (S)-Scoulerine; Allocryptopine; Tetrahydropalmatine; (S)-cis-N-Methylcanadine; (S)-Norlaudanosoline; (S)-Canadine; Dopamine; 4-Hydroxyphenylacetaldehyde; 3,4-Dihydroxyphenylacetaldehyde; Isocorypalmine; (S)-Cheilanthifoline; Stylopine; (S)-N-Methylcoclaurine; Berbamunine; (R)-Reticuline; Salutaridine; Protopine; 6-Hydroxyprotopine; Dihydrosanguinarine; 12-Hydroxydihydrochelirubine; Dihydrochelirubine; 3'-Hydroxy-N-methyl-(S)-coclaurine; Salutaridinol; (R)-N-Methylcoclaurine; 10-Hydroxydihydrosanguinarine; Palmatine; Dihydromacarpine; 7-O-Acetylsalutaridinol; (S)-Norcoclaurine; (S)-Coclaurine; Sanguinarine; (S)-cis-N-Methylstylopine; Macarpine; 1,2-Dehydroreticuline; Codeinone; Neopinone; Thebaine; Codeine; Oripavine; Chelirubine; Guattegaumerine; 2'-Norberbamunine; (R)-Norreticuline; (S)-6-O-Methylnorlaudanosoline; (S)-Nororientaline; (S)-Norreticuline; Papaverine; Mescaline; Deacetylisoipecoside; Deacetylipecoside; Tubocurarine; Colchicine; Caranine; Galanthamine; Haemanthamine; Lycorine; Tubulosine; Alangimarckine; Alangiside; Ankorine; Cephaeline; Emetine; Ipecoside; (S)-Isoboldine; Magnoflorine; alpha-Narcotine; Narcotoline; (+)-Tetrandrine; Demecolcine; Demethylalangiside; Demethylisoalangiside; Isoalangiside; Protoemetine; Deoxytubulosine; (R)-Canadine; Crinine; Norgalanthamine; (-)-8-Demethylmaritidine; Vittatine; Anhalamine; Corydaline; 3,4-Dihydroxybenzaldehyde; Norbelladine; 4'-O-Methylnorbelladine; N-Demethylnarwedine; Anhalonidine; Anhalonine; 4-Hydroxydihydrocinnamaldehyde; (S)-Autumnaline; Isoandrocymbine; O-Methylandrocymbine; N-Formyldemecolcine; Deacetylcolchicine; Floramultine; Kreysigine; (S)-Corytuberine; Laudanine; Narcotine hemiacetal; Papaveroxine; (4aS,10bR)-Noroxomaritidine; (4aR,10bS)-Noroxomaritidine; 6-O-Methyldeacetylisoipecoside; 6-O-Methyl-N-deacetylisoipecoside aglycon; 7'-O-Demethylcephaeline; (S)-1-Hydroxy-cis-N-methylcanadine; (13S,14R)-1,13-Dihydroxy-cis-N-methylcanadine; (13S,14R)-13-O-Acetyl-1-hydroxy-cis-N-methylcanadine; (13S,14R)-13-O-Acetyl-1,8-dihydroxy-cis-N-methylcanadine; 4'-O-Desmethyl-3-O-acetylpapaveroxine; 3-O-Acetylpapaveroxine; 4'-O-Desmethylpapaveroxine; Narcotoline hemiacetal; (S)-Norlaudanine; (S)-Tetrahydropapaverine; Noroxopluviine; Norcraugsodine; (4aR,10bS)-Normaritidine; Elwesine; Maritinamine; Ipecoside aglycone

[Related pathways]
- Tyrosine metabolism; Phenylalanine metabolism; Phenylalanine, tyrosine and tryptophan biosynthesis; Monoterpenoid biosynthesis

[References]
- Morishige T et al. Molecular characterization of the S-adenosyl-L-methionine:3'-hydroxy-N-methylcoclaurine 4'-O-methyltransferase involved in isoquinoline alkaloid biosynthesis in Coptis japonica. J Biol Chem 275:23398-405 (2000) doi:10.1074/jbc.M002439200
- Morishige T et al. Molecular cloning of columbamine O-methyltransferase from cultured Coptis japonica cells. Eur J Biochem 269:5659-67 (2002) doi:10.1046/j.1432-1033.2002.03275.x
- Ounaroon A et al. (R,S)-Reticuline 7-O-methyltransferase and (R,S)-norcoclaurine 6-O-methyltransferase of Papaver somniferum - cDNA cloning and characterization of methyl transfer enzymes of alkaloid biosynthesis in opium poppy. Plant J 36:808-19 (2003) doi:10.1046/j.1365-313X.2003.01928.x
- Ikezawa N et al. Molecular cloning and characterization of CYP80G2, a cytochrome P450 that catalyzes an intramolecular C-C phenol coupling of (S)-reticuline in magnoflorine biosynthesis, from cultured Coptis japonica cells. J Biol Chem 283:8810-21 (2008) doi:10.1074/jbc.M705082200
- Facchini PJ and De Luca V. Opium poppy and Madagascar periwinkle: model non-model systems to investigate alkaloid biosynthesis in plants. Plant J 54:763-84 (2008) doi:10.1111/j.1365-313X.2008.03438.x
- Minami H et al. Microbial production of plant benzylisoquinoline alkaloids. Proc Natl Acad Sci U S A 105:7393-8 (2008) doi:10.1073/pnas.0802981105
- Rueffer M et al. The formation of corydaline and related alkaloids in Corydalis cava in vivo and in vitro. Can J Chem 72:170-175 (1994) doi:10.1139/v94-026
- Sekine Y et al. Mammalian alkaloids: O-methylation of (+-)-norcoclaurine-1-carboxylic acid and related isoquinolines including (S)- and (R)-norcoclaurine with 14C-labeled S-adenosyl-L-methionine in presence of mammalian catechol O-methyltransferase. Helv Chim Acta 73:426-432 (1990) doi:10.1002/hlca.19900730222
- De-Eknamkul W et al. Enzymic 10-hydroxylation and 10-O-methylation of dihydrosanguinarine in dihydrochelirubine formation by Eschscholtzia. Phytochemistry 31:2713-2717 (1992) doi:10.1016/0031-9422(92)83617-8
- Kammerer L et al. Enzymic 12-hydroxylation and 12-O-methylation of dihydrochelirubine in dihydromacarpine formation by Thalictrum bulgaricum. Phytochemistry 36:1409-1416 (1994) doi:10.1016/S0031-9422(00)89732-0
- Schumacher HM and Zenk MH. Partial purification and characterization of dihydrobenzophenanthridine oxidase from Eschscholtzia californica cell suspension cultures. Plant Cell Rep 7:43-6 (1988) doi:10.1007/BF00272975
- Rueffer M and Zenk MH. Enzymatic formation of protopines by a microsomal cytochrome P-450 system of Corydalis vaginans. Tetrahedron Lett 28:5307-5310 (1987) doi:10.1016/S0040-4039(00)96715-7
